One subsystem of Gut microbiome atlas model msp_1282, a genome-scale metabolic model of unclassified Oscillibacter (metagenomic species pangenome msp_1282): 6 reactions.
The model file names no subsystems; reactions are grouped by the subsystem or pathway that their identifiers have in BiGG, VMH, KEGG or MetaCyc, so a group may be only a fragment of its pathway.

- NADH + H+ + 2-Inosose -> NAD + L-Inositol in the cytosol. myo-Inositol:NAD+ 2-oxidoreductase (EC 1.1.1.18), no gene assigned.
- H2O + Inositol 3-phosphate -> Phosphate + H+ + L-Inositol in the cytosol. 1D-myo-Inositol 3-phosphate phosphahydrolase (EC 3.1.3.25), no gene assigned.
- Glucose-1-phosphate + TTP <-> PPi + dTDPglucose in the cytosol. dTTP:alpha-D-glucose-1-phosphate thymidylyltransferase (EC 2.7.7.24, 2.7.7.33), no gene assigned.
- dTDPglucose -> H2O + dTDP-4-oxo-6-deoxy-D-glucose in the cytosol. dTDPglucose 4,6-hydro-lyase (EC 4.2.1.46), no gene assigned.
- dTDP-4-oxo-6-deoxy-D-glucose <-> dTDP-4-oxo-L-rhamnose in the cytosol. dTDP-4-dehydro-6-deoxy-D-glucose 3,5-epimerase (EC 5.1.3.13), no gene assigned.
- NADPH + H+ + dTDP-4-oxo-L-rhamnose -> NADP + dTDP-rhamnose in the cytosol. dTDP-6-deoxy-L-mannose:NADP+ 4-oxidoreductase (EC 1.1.1.133), no gene assigned.

Subsystem: Streptomycin biosynthesis